Valine, leucine, and isoleucine metabolism in Flavobacterium frigidarium
Subsystem of Flavobacterium_frigidarium_S12_bc09_testmultiplegenomes (TheMEMOLab/SalmonMicrobialGenomeAtlas_SMGA), a genome-scale metabolic model of Flavobacterium frigidarium. It holds 30 reactions and 22 genes.

1. (R)-2,3-Dihydroxy-3-methylpentanoate:NADP+ oxidoreductase
   (R)-2,3-Dihydroxy-3-methylpentanoate + NADP+ ⇌ (R)-3-Hydroxy-3-methyl-2-oxopentanoate + H+ + NADPH  (cytosol)
   Genes: Flavobacterium_frigidarium_S12_bc09__testmultiplegenomes.RAST.CDS.1478

2. dihydroxy-acid dehydratase (2,3-dihydroxy-3-methylbutanoate), EC 4.2.1.9
   (R)-2,3-Dihydroxy-3-methylbutanoate → 3-methyl-2-oxobutanoate + H2O  (cytosol)
   Genes: Flavobacterium_frigidarium_S12_bc09__testmultiplegenomes.RAST.CDS.1475

3. Branched-chain alpha-keto acid dehydrogenase, E1 component, beta subunit (EC 1.2.4.4)
   3-methyl-2-oxobutanoate + H+ + Thiamine diphosphate → 2-Methyl-1-hydroxypropyl-TPP + CO2  (cytosol)
   Genes: Flavobacterium_frigidarium_S12_bc09__testmultiplegenomes.RAST.CDS.1346 and Flavobacterium_frigidarium_S12_bc09__testmultiplegenomes.RAST.CDS.1346

4. LPAMMPT
   2-Methyl-1-hydroxypropyl-TPP + lipoamide ⇌ S-(2-Methylpropanoyl)-dihydrolipoamide + Thiamine diphosphate  (cytosol)
   Genes: Flavobacterium_frigidarium_S12_bc09__testmultiplegenomes.RAST.CDS.1346 and Flavobacterium_frigidarium_S12_bc09__testmultiplegenomes.RAST.CDS.1346

5. 2-methylpropanoyl-coa[c]:enzyme N6-(dihydrolipoyl)lysine
   dihydrolipoamide + isobutyryl-CoA(4-) ⇌ S-(2-Methylpropanoyl)-dihydrolipoamide + CoA  (cytosol)
   Genes: Flavobacterium_frigidarium_S12_bc09__testmultiplegenomes.RAST.CDS.830

6. 3 methyl 2 oxopentanoate decarboxylase
   3-methyl-2-oxopentanoate + H+ + Thiamine diphosphate → 2-Methyl-1-hydroxybutyl-TPP + CO2  (cytosol)
   Genes: Flavobacterium_frigidarium_S12_bc09__testmultiplegenomes.RAST.CDS.1346 and Flavobacterium_frigidarium_S12_bc09__testmultiplegenomes.RAST.CDS.1346

7. 4-methyl-2-oxopentanoate decarboxylase
   4-methyl-2-oxopentanoate + H+ + Thiamine diphosphate → 3-Methyl-1-hydroxybutyl-TPP + CO2  (cytosol)
   Genes: Flavobacterium_frigidarium_S12_bc09__testmultiplegenomes.RAST.CDS.1346 and Flavobacterium_frigidarium_S12_bc09__testmultiplegenomes.RAST.CDS.1346

8. (S)-2-Aceto-2-hydroxybutanoate pyruvate-lyase (carboxylating)
   2-Oxobutanoate + Hydroxy ethyl Thiamin diphosphate ⇌ (S)-2-Aceto-2-hydroxybutanoate + Thiamine diphosphate  (cytosol)
   Genes: Flavobacterium_frigidarium_S12_bc09__testmultiplegenomes.RAST.CDS.1477 and Flavobacterium_frigidarium_S12_bc09__testmultiplegenomes.RAST.CDS.1476

9. pyruvatethiamin diphosphate acetaldehydetransferase
   H+ + Pyruvate + Thiamine diphosphate → CO2 + Hydroxy ethyl Thiamin diphosphate  (cytosol)
   Genes: (Flavobacterium_frigidarium_S12_bc09__testmultiplegenomes.RAST.CDS.1477 and Flavobacterium_frigidarium_S12_bc09__testmultiplegenomes.RAST.CDS.1476) or (Flavobacterium_frigidarium_S12_bc09__testmultiplegenomes.RAST.CDS.2759 and Flavobacterium_frigidarium_S12_bc09__testmultiplegenomes.RAST.CDS.2829)

10. Lipoamide synthase
   S-Acetyldihydrolipoamide + Thiamine diphosphate → Hydroxy ethyl Thiamin diphosphate + lipoamide  (cytosol)
   Genes: Flavobacterium_frigidarium_S12_bc09__testmultiplegenomes.RAST.CDS.2759 and Flavobacterium_frigidarium_S12_bc09__testmultiplegenomes.RAST.CDS.2829

11. 3-methyl-2-oxobutanoate synthase
   3-Carboxy-3-hydroxy-4-methylpentanoate + CoA + H+ ⇌ 3-methyl-2-oxobutanoate + Acetyl-CoA + H2O  (cytosol)
   Genes: Flavobacterium_frigidarium_S12_bc09__testmultiplegenomes.RAST.CDS.1473

12. Valine dehydrogenase (NAD+)
   H2O + NAD+ + L-valine ⇌ 3-methyl-2-oxobutanoate + H+ + NADH + Ammonium  (cytosol)
   Genes: Flavobacterium_frigidarium_S12_bc09__testmultiplegenomes.RAST.CDS.783

13. Valine Transaminase, EC 2.6.1.42, 2.6.1.6
   2-Oxoglutarate + L-valine ⇌ 3-methyl-2-oxobutanoate + L-glutamate  (cytosol)
   Genes: Flavobacterium_frigidarium_S12_bc09__testmultiplegenomes.RAST.CDS.2281

14. Isoleucine Transaminase, EC 2.6.1.42
   2-Oxoglutarate + L-isoleucine ⇌ 3-methyl-2-oxopentanoate + L-glutamate  (cytosol)
   Genes: Flavobacterium_frigidarium_S12_bc09__testmultiplegenomes.RAST.CDS.2281

15. Leucine Transaminase, EC 2.6.1.42, 2.6.1.6, 2.6.1.67
   2-Oxoglutarate + L-leucine ⇌ 4-methyl-2-oxopentanoate + L-glutamate  (cytosol)
   Genes: Flavobacterium_frigidarium_S12_bc09__testmultiplegenomes.RAST.CDS.2281

16. Dihydroxy-acid dehydratase (2,3-dihydroxy-3-methylpentanoate), EC 4.2.1.9
   (R)-2,3-Dihydroxy-3-methylpentanoate → 3-methyl-2-oxopentanoate + H2O  (cytosol)
   Genes: Flavobacterium_frigidarium_S12_bc09__testmultiplegenomes.RAST.CDS.1475

17. 3 hydroxyisobutyrate dehydrogenase
   3-hydroxy-2-methylpropanoate + NAD+ → 2-methyl-3-oxopropanoate + H+ + NADH  (cytosol)
   Genes: Flavobacterium_frigidarium_S12_bc09__testmultiplegenomes.RAST.CDS.1177 or Flavobacterium_frigidarium_S12_bc09__testmultiplegenomes.RAST.CDS.651

18. (2R,3S)-3-methylmalate:NAD+ oxidoreductase
   D-erythro-3-Methylmalate + NAD+ → 2-Oxobutanoate + CO2 + NADH  (cytosol)
   Genes: Flavobacterium_frigidarium_S12_bc09__testmultiplegenomes.RAST.CDS.3025 or Flavobacterium_frigidarium_S12_bc09__testmultiplegenomes.RAST.CDS.1474

19. 3-isopropylmalate dehydrogenase (EC 1.1.1.85)
   3-Carboxy-2-hydroxy-4-methylpentanoate + NAD+ ⇌ 3-Carboxy-4-methyl-2-oxopentanoate + H+ + NADH  (cytosol)
   Genes: Flavobacterium_frigidarium_S12_bc09__testmultiplegenomes.RAST.CDS.1474 or Flavobacterium_frigidarium_S12_bc09__testmultiplegenomes.RAST.CDS.3025

20. 2-Oxo-4-methyl-3-carboxypentanoate decarboxylation, EC 1.1.1.85
   3-Carboxy-4-methyl-2-oxopentanoate + H+ → 4-methyl-2-oxopentanoate + CO2  (cytosol)

21. 3-isopropylmalate dehydratase, EC 4.2.1.33
   3-Carboxy-2-hydroxy-4-methylpentanoate ⇌ 2-Isopropylmaleate + H2O  (cytosol)
   Genes: Flavobacterium_frigidarium_S12_bc09__testmultiplegenomes.RAST.CDS.3021 or (Flavobacterium_frigidarium_S12_bc09__testmultiplegenomes.RAST.CDS.3019 and Flavobacterium_frigidarium_S12_bc09__testmultiplegenomes.RAST.CDS.3021) or Flavobacterium_frigidarium_S12_bc09__testmultiplegenomes.RAST.CDS.3019

22. 2-isopropylmalate hydratase, EC 4.2.1.33
   2-Isopropylmaleate + H2O ⇌ 3-Carboxy-3-hydroxy-4-methylpentanoate  (cytosol)
   Genes: Flavobacterium_frigidarium_S12_bc09__testmultiplegenomes.RAST.CDS.3021 or (Flavobacterium_frigidarium_S12_bc09__testmultiplegenomes.RAST.CDS.3019 and Flavobacterium_frigidarium_S12_bc09__testmultiplegenomes.RAST.CDS.3021) or Flavobacterium_frigidarium_S12_bc09__testmultiplegenomes.RAST.CDS.3019

23. ketol-acid reductoisomerase (2,3-dihydroxy-3-methylbutanoate), EC 1.1.1.383, 1.1.1.86
   (R)-2,3-Dihydroxy-3-methylbutanoate + NADP+ ⇌ (S)-2-Acetolactate + H+ + NADPH  (cytosol)
   Genes: Flavobacterium_frigidarium_S12_bc09__testmultiplegenomes.RAST.CDS.1478

24. ketol-acid reductoisomerase (2,3-dihydroxy-3-methylbutanoate)
   (R)-2,3-Dihydroxy-3-methylbutanoate + NADP+ ⇌ 2-Oxo-3-hydroxyisovalerate + H+ + NADPH  (cytosol)
   Genes: Flavobacterium_frigidarium_S12_bc09__testmultiplegenomes.RAST.CDS.1478

25. L-leucine:NAD+ oxidoreductase(deaminating) irreversible
   H2O + L-leucine + NAD+ → 4-methyl-2-oxopentanoate + H+ + NADH + Ammonium  (cytosol)
   Genes: Flavobacterium_frigidarium_S12_bc09__testmultiplegenomes.RAST.CDS.783

26. ile-L[c]:nad[c]+ oxidoreductase(deaminating) irreversible
   H2O + L-isoleucine + NAD+ → 3-methyl-2-oxopentanoate + H+ + NADH + Ammonium  (cytosol)
   Genes: Flavobacterium_frigidarium_S12_bc09__testmultiplegenomes.RAST.CDS.783

27. 2-Methylacetyl-CoA thiolase, EC 2.3.1.16, 2.3.1.9
   2-methylacetoacetyl-CoA(4-) + CoA → Acetyl-CoA + Propanoyl-CoA  (cytosol)
   Genes: Flavobacterium_frigidarium_S12_bc09__testmultiplegenomes.RAST.CDS.2267

28. Methylcrotonyl-CoA carboxylase
   3-methylbut-2-enoyl-CoA(4-) + ATP + Bicarbonate ⇌ trans-3-methylglutaconyl-CoA(5-) + ADP + H+ + phosphate  (cytosol)
   Genes: Flavobacterium_frigidarium_S12_bc09__testmultiplegenomes.RAST.CDS.1027

29. (S)-3-Hydroxy-3-methylglutaryl-CoA hydro-lyase
   Hydroxymethylglutaryl-CoA ⇌ trans-3-methylglutaconyl-CoA(5-) + H2O  (cytosol)
   Genes: Flavobacterium_frigidarium_S12_bc09__testmultiplegenomes.RAST.CDS.198

30. 3-oxoacid CoA-transferase (Succinyl-CoA: acetoacetate), EC 2.8.3.5
   Acetoacetate + Succinyl-CoA → Acetoacetyl-CoA + Succinate  (cytosol)
   Genes: Flavobacterium_frigidarium_S12_bc09__testmultiplegenomes.RAST.CDS.3182 or Flavobacterium_frigidarium_S12_bc09__testmultiplegenomes.RAST.CDS.3181

Genes: Flavobacterium_frigidarium_S12_bc09__testmultiplegenomes.RAST.CDS.1478, Flavobacterium_frigidarium_S12_bc09__testmultiplegenomes.RAST.CDS.1346, Flavobacterium_frigidarium_S12_bc09__testmultiplegenomes.RAST.CDS.1473, Flavobacterium_frigidarium_S12_bc09__testmultiplegenomes.RAST.CDS.1477, Flavobacterium_frigidarium_S12_bc09__testmultiplegenomes.RAST.CDS.1476, Flavobacterium_frigidarium_S12_bc09__testmultiplegenomes.RAST.CDS.2759, Flavobacterium_frigidarium_S12_bc09__testmultiplegenomes.RAST.CDS.2829, Flavobacterium_frigidarium_S12_bc09__testmultiplegenomes.RAST.CDS.1475, Flavobacterium_frigidarium_S12_bc09__testmultiplegenomes.RAST.CDS.830, Flavobacterium_frigidarium_S12_bc09__testmultiplegenomes.RAST.CDS.1177, Flavobacterium_frigidarium_S12_bc09__testmultiplegenomes.RAST.CDS.651, Flavobacterium_frigidarium_S12_bc09__testmultiplegenomes.RAST.CDS.2281, Flavobacterium_frigidarium_S12_bc09__testmultiplegenomes.RAST.CDS.3025, Flavobacterium_frigidarium_S12_bc09__testmultiplegenomes.RAST.CDS.1474, Flavobacterium_frigidarium_S12_bc09__testmultiplegenomes.RAST.CDS.3021, Flavobacterium_frigidarium_S12_bc09__testmultiplegenomes.RAST.CDS.3019, Flavobacterium_frigidarium_S12_bc09__testmultiplegenomes.RAST.CDS.783, Flavobacterium_frigidarium_S12_bc09__testmultiplegenomes.RAST.CDS.2267, Flavobacterium_frigidarium_S12_bc09__testmultiplegenomes.RAST.CDS.1027, Flavobacterium_frigidarium_S12_bc09__testmultiplegenomes.RAST.CDS.198, Flavobacterium_frigidarium_S12_bc09__testmultiplegenomes.RAST.CDS.3182, Flavobacterium_frigidarium_S12_bc09__testmultiplegenomes.RAST.CDS.3181